Glyoxylate cycle in Klugiella xanthotipulae

Class: Carbohydrate metabolism. Proteins placed by automatic annotation (unreviewed entries).

Sub-pathway: (S)-malate from isocitrate
Step 2 of 2: malate synthase (EC 2.3.3.9). Genes: FB466_1438 (A0A543HXW0)
  glyoxylate + acetyl-CoA + H2O = (S)-malate + CoA + H(+) [RHEA:18181]
